A KEGG organism pathway
Organism: Butyricimonas faecalis (Prokaryotes > Bacteria > Bacteroidota > Butyricimonas)
Genes are placed on KEGG's reference pathway by orthology. The organism may not use every step.

[Interactions and regulation (reference wiring, genes placed by orthology)]
  D8S85_18245 [nagZ] indirectly inhibits D8S85_08555 [blaI].
  D8S85_08555 [blaI] represses expression of cfxA.
  cfxA inhibits beta-Lactam antibiotics.
  beta-Lactam antibiotics inhibits D8S85_02710 [mrcA]/D8S85_13010 [mrcA], mrdA, D8S85_05280 [ftsI] and the complex of D8S85_00215 [acrB] group (D8S85_00215 [acrB], D8S85_00405 [acrB], D8S85_09675 [acrB], D8S85_10635 [acrB], D8S85_14150 [acrB], D8S85_14255 [acrB], D8S85_17585 [acrB], D8S85_20705 [acrB]) + D8S85_00220 [acrA] group (D8S85_00220 [acrA], D8S85_00415 [acrA], D8S85_10640 [acrA], D8S85_14155 [acrA], D8S85_14260 [acrA], D8S85_17580 [acrA], D8S85_20700 [acrA]) + D8S85_01195 [tolC] group (D8S85_01195 [tolC], D8S85_07045 [tolC], D8S85_09070 [tolC], D8S85_10645 [tolC], D8S85_11960 [tolC], D8S85_11995 [tolC], D8S85_12030 [tolC], D8S85_13210 [tolC], D8S85_14160 [tolC], D8S85_14265 [tolC], D8S85_20710 [tolC], D8S85_00210 [oprM], D8S85_17590 [oprM]).
  beta-Lactam antibiotics indirectly activates D8S85_08895 [ampG].
  beta-Lactam antibiotics activates D8S85_08550 [blaR1].
  D8S85_08550 [blaR1] inhibits D8S85_08555 [blaI].
  D8S85_08895 [ampG] indirectly activates D8S85_18245 [nagZ].

[Genes]
  D8S85_08895: MFS transporter [K08218]
  D8S85_18245: beta-N-acetylhexosaminidase [K01207; EC 3.2.1.52]
  D8S85_08550: TonB family protein [K02172]
  D8S85_08555: BlaI/MecI/CopY family transcriptional regulator [K02171]
  cfxA (D8S85_21205): CfxA family class A broad-spectrum beta-lactamase [K17836; EC 3.5.2.6]
  D8S85_00220: efflux RND transporter periplasmic adaptor subunit [K03585]
  D8S85_00415: efflux RND transporter periplasmic adaptor subunit [K03585]
  D8S85_10640: efflux RND transporter periplasmic adaptor subunit [K03585]
  D8S85_14155: efflux RND transporter periplasmic adaptor subunit [K03585]
  D8S85_14260: efflux RND transporter periplasmic adaptor subunit [K03585]
  D8S85_17580: efflux RND transporter periplasmic adaptor subunit [K03585]
  D8S85_20700: efflux RND transporter periplasmic adaptor subunit [K03585]
  D8S85_00215: multidrug efflux RND transporter permease subunit [K18138]
  D8S85_00405: efflux RND transporter permease subunit [K18138]
  D8S85_09675: efflux RND transporter permease subunit [K18138]
  D8S85_10635: efflux RND transporter permease subunit [K18138]
  D8S85_14150: efflux RND transporter permease subunit [K18138]
  D8S85_14255: efflux RND transporter permease subunit [K18138]
  D8S85_17585: efflux RND transporter permease subunit [K18138]
  D8S85_20705: efflux RND transporter permease subunit [K18138]
  D8S85_00210: efflux transporter outer membrane subunit [K18139]
  D8S85_17590: efflux transporter outer membrane subunit [K18139]
  D8S85_01195: TolC family protein [K12340]
  D8S85_07045: TolC family protein [K12340]
  D8S85_09070: TolC family protein [K12340]
  D8S85_10645: TolC family protein [K12340]
  D8S85_11960: TolC family protein [K12340]
  D8S85_11995: TolC family protein [K12340]
  D8S85_12030: TolC family protein [K12340]
  D8S85_13210: TolC family protein [K12340]
  D8S85_14160: TolC family protein [K12340]
  D8S85_14265: TolC family protein [K12340]
  D8S85_20710: TolC family protein [K12340]
  D8S85_02710: peptidoglycan glycosyltransferase [K05366; EC 2.4.99.28, 3.4.16.4]
  D8S85_13010: penicillin-binding protein [K05366; EC 2.4.99.28, 3.4.16.4]
  mrdA (D8S85_02355): penicillin-binding protein 2 [K05515; EC 3.4.16.4]
  D8S85_05280: PASTA domain-containing protein [K03587; EC 3.4.16.4]

This pathway is beta-Lactam resistance - Butyricimonas faecalis.
KEGG pathway buy01501
Class: Human Diseases > Drug resistance: antimicrobial

[Modules complete in this genome]
  beta-Lactam resistance, Bla system (M00627)
